Complex: Predicted complex PTCH2-STAM2
Organism: Homo sapiens
Complex Portal accession: CPX-18720

Components:
1. STAM2 (Signal transducing adapter molecule 2, UniProt O75886)
2. PTCH2 (Protein patched homolog 2, UniProt Q9Y6C5)

hu.MAP: huMAP3_04204.1
Evidence: machine learning method evidence used in automatic assertion (ECO:0008004)